Organism: Microbacterium telephonicum. Proteins placed by automatic annotation (unreviewed entries).

Sub-pathway: FMN from riboflavin (ATP route)
Step 1 of 1: riboflavin kinase (EC 2.7.1.26); FAD synthase (EC 2.7.7.2). Genes: C7474_2123 (A0A498BUH4)
  riboflavin + ATP = FMN + ADP + H(+) [RHEA:14357]
  FMN + ATP + H(+) = FAD + diphosphate [RHEA:17237]

Pathway: FMN biosynthesis (cofactor biosynthesis) in Microbacterium telephonicum.
